Organism: Drymodes brunneopygia. Proteins placed by automatic annotation (unreviewed entries).

Member: purine-nucleoside phosphorylase (EC 2.4.2.1). Genes: Pnp (DRYBRU_R03318, A0A7L3KHY6)
  guanosine + phosphate = alpha-D-ribose 1-phosphate + guanine [RHEA:13233]
  inosine + phosphate = alpha-D-ribose 1-phosphate + hypoxanthine [RHEA:27646]
  2'-deoxyinosine + phosphate = 2-deoxy-alpha-D-ribose 1-phosphate + hypoxanthine [RHEA:27750]
  2'-deoxyguanosine + phosphate = 2-deoxy-alpha-D-ribose 1-phosphate + guanine [RHEA:27738]

Pathway: purine nucleoside salvage (purine metabolism) in Drymodes brunneopygia.
